1-deoxy-D-xylulose 5-phosphate biosynthesis in Primorskyibacter flagellatus

Class: Metabolic intermediate biosynthesis. Proteins placed by automatic annotation (unreviewed entries).

Sub-pathway: 1-deoxy-D-xylulose 5-phosphate from D-glyceraldehyde 3-phosphate and pyruvate
Step 1 of 1: 1-deoxy-D-xylulose-5-phosphate synthase (EC 2.2.1.7). Genes: dxs (SAMN06295998_103158, A0A1W2APF0)
  D-glyceraldehyde 3-phosphate + pyruvate + H(+) = 1-deoxy-D-xylulose 5-phosphate + CO2 [RHEA:12605]
